Organism: Eucalyptus grandis
Source: MapMan bin assignment (PLAZA 5.0)

Genes assigned to this bin (3):
- LOC104424967 (acyl-coenzyme A oxidase 3, peroxisomal)
- LOC104421636 (acyl-coenzyme A oxidase 4, peroxisomal)
- LOC104415809 (acyl-coenzyme A oxidase 2, peroxisomal)

MapMan bin: Lipid metabolism > lipid degradation > fatty acid degradation > core beta-oxidation > acyl CoA oxidase (ACX)
Identifier: 5.7.3.2.1
Parent bin: Lipid metabolism > lipid degradation > fatty acid degradation > core beta-oxidation
